# Amino sugar and nucleotide sugar metabolism - Pendulispora albinea
KEGG pathway palj00520
Organism: Pendulispora albinea (Prokaryotes > Bacteria > Myxococcota > Pendulispora)
Derived from the reference map by orthology, which does not show that the pathway is active here.
Only part of this genome's gene assignments is listed here.
Class: Metabolism > Glycan biosynthesis and metabolism

UDP-MurNAc biosynthesis, Fru-6P => UDP-MurNAc (module M00995, complete in this genome):
(1) D-Fructose 6-phosphate => D-Glucosamine 6-phosphate. Reaction R00768.
(2) D-Glucosamine 6-phosphate <=> alpha-D-Glucosamine 1-phosphate. alpha-D-Glucosamine 1-phosphate <=> D-Glucosamine 6-phosphate (R02060, EC 5.4.2.10). Catalysed by phosphoglucosamine mutase: glmM (LZC94_07070).
(3) alpha-D-Glucosamine 1-phosphate => N-Acetyl-alpha-D-glucosamine 1-phosphate. Acetyl-CoA + alpha-D-Glucosamine 1-phosphate <=> CoA + N-Acetyl-alpha-D-glucosamine 1-phosphate (R05332, EC 2.3.1.157). Catalysed by bifunctional UDP-N-acetylglucosamine pyrophosphorylase / glucosamine-1-phosphate N-acetyltransferase: glmU (LZC94_38050).
(4) N-Acetyl-alpha-D-glucosamine 1-phosphate => UDP-N-acetyl-alpha-D-glucosamine. UTP + N-Acetyl-alpha-D-glucosamine 1-phosphate <=> Diphosphate + UDP-N-acetyl-alpha-D-glucosamine (R00416, EC 2.7.7.23). Catalysed by bifunctional UDP-N-acetylglucosamine pyrophosphorylase / glucosamine-1-phosphate N-acetyltransferase: glmU.
(5) UDP-N-acetyl-alpha-D-glucosamine => UDP-N-acetyl-3-(1-carboxyvinyl)-D-glucosamine. Phosphoenolpyruvate + UDP-N-acetyl-alpha-D-glucosamine <=> UDP-N-acetyl-3-(1-carboxyvinyl)-D-glucosamine + Orthophosphate (R00660, EC 2.5.1.7). Catalysed by UDP-N-acetylglucosamine 1-carboxyvinyltransferase: murA (LZC94_38040).
(6) UDP-N-acetyl-3-(1-carboxyvinyl)-D-glucosamine => UDP-N-acetylmuramate. Reaction R03191 or R03192.

UDP-Gal biosynthesis, Gal => UDP-Gal (module M00554, complete in this genome):
(1) alpha-D-Galactose => alpha-D-Galactose 1-phosphate. ATP + alpha-D-Galactose <=> ADP + alpha-D-Galactose 1-phosphate (R01092, EC 2.7.1.6). Catalysed by galactokinase: galK (LZC94_17385).
(2) alpha-D-Galactose 1-phosphate <=> UDP-alpha-D-galactose. UDP-glucose + alpha-D-Galactose 1-phosphate <=> D-Glucose 1-phosphate + UDP-alpha-D-galactose (R00955, EC 2.7.7.12). Catalysed by UDPglucose--hexose-1-phosphate uridylyltransferase: galT (LZC94_17390).

Further reactions:
  alpha-D-Glucose => alpha-D-Glucose 6-phosphate. ATP + alpha-D-Glucose <=> ADP + alpha-D-Glucose 6-phosphate (R01786, EC 2.7.1.2). Catalysed by glucokinase: glk (LZC94_23435).
  UDP-glucose <=> UDP-alpha-D-galactose (R00291, EC 5.1.3.2). Catalysed by UDP-glucose 4-epimerase: LZC94_16830.
  UDP-N-acetyl-alpha-D-glucosamine <=> UDP-N-acetyl-D-galactosamine (R00418, EC 5.1.3.7). Catalysed by UDP-N-acetylglucosamine/UDP-N-acetyl-alpha-D-glucosaminouronate 4-epimerase: LZC94_05570.
  Chitin => N-Acetyl-D-glucosamine. Chitin + H2O <=> N-Acetyl-D-glucosamine + Chitin (R01206, EC 3.2.1.14). Catalysed by chitinase: LZC94_00255.
  N-Acetyl-D-glucosamine 6-phosphate => D-Glucosamine 6-phosphate. N-Acetyl-D-glucosamine 6-phosphate + H2O <=> D-Glucosamine 6-phosphate + Acetate (R02059, EC 3.5.1.25). Catalysed by N-acetylglucosamine-6-phosphate deacetylase: nagA (LZC94_00235).
  N-Acetyl-D-glucosamine => N-Acetyl-D-glucosamine 6-phosphate. Protein N(pi)-phospho-L-histidine + N-Acetyl-D-glucosamine <=> Protein histidine + N-Acetyl-D-glucosamine 6-phosphate (R05199, EC 2.7.1.193). Catalysed by N-acetylglucosamine PTS system EIICBA or EIICB component: nagE (LZC94_00220).
  Chitin => Chitobiose. Chitin + H2O <=> Chitobiose + Chitin (R02334, EC 3.2.1.14). Catalysed by chitinase: LZC94_00255.
  alpha-D-Glucose 6-phosphate <=> beta-D-Fructose 6-phosphate (R02740, EC 5.3.1.9). Catalysed by glucose-6-phosphate isomerase: pgi (LZC94_40160).
  alpha-D-Glucose 6-phosphate <=> D-Fructose 6-phosphate (R13199, EC 5.3.1.9). Catalysed by glucose-6-phosphate isomerase: pgi.
  D-Glucose 1-phosphate <=> ADP-glucose. ATP + D-Glucose 1-phosphate <=> Diphosphate + ADP-glucose (R00948, EC 2.7.7.27). Catalysed by glucose-1-phosphate adenylyltransferase: glgC (LZC94_38200).
  D-Fructose => D-Fructose 6-phosphate. ATP + D-Fructose <=> ADP + D-Fructose 6-phosphate (R00760, EC 2.7.1.4). Catalysed by fructokinase: LZC94_22110.

Modules complete in this genome:
  UDP-Glc biosynthesis, Glc => UDP-Glc (M00549)
  UDP-Gal biosynthesis, Gal => UDP-Gal (M00554)
  UDP-GlcNAc biosynthesis, prokaryotes, Fru-6P => UDP-GlcNAc (M00909)
  UDP-MurNAc biosynthesis, Fru-6P => UDP-MurNAc (M00995)
